MapMan bin: Lipid metabolism > lipid degradation > fatty acid degradation > peroxisomal long-chain acyl-CoA synthetase (LACS6/7)
Species: Triticum turgidum
Database: MapMan bin assignment (PLAZA 5.0)
Identifier: 5.7.3.1
Parent bin: Lipid metabolism > lipid degradation > fatty acid degradation

Genes assigned to this bin (4):
TRITD4Av1G145720, TRITD4Bv1G058030, TRITD5Av1G101830, TRITD5Bv1G082850
